A KEGG organism pathway
Organism: Bombus bifarius (two-form bumblebee) (Eukaryotes > Animals > Insects > Hymenoptera)
The steps and any description are KEGG's general ones. This genome's genes are matched to them by orthology.

## Genes
- alpha-Man-IIb (117216919): alpha-mannosidase 2 [K01191; EC 3.2.1.24]
- beta-Man (117205406): beta-mannosidase [K01192; EC 3.2.1.25]
- 117211854: lysosomal acid glucosylceramidase-like isoform X1 [K01201; EC 3.2.1.45]
- 117211871: lysosomal acid glucosylceramidase-like [K01201; EC 3.2.1.45]
- Fuca (117210352): alpha-L-fucosidase [K01206; EC 3.2.1.51]
- ENGase (117215712): uncharacterized protein LOC117215712 isoform X1 [K01227; EC 3.2.1.96]
- 117206326: beta-galactosidase-like [K12309; EC 3.2.1.23]
- LManII (117204147): lysosomal alpha-mannosidase isoform X1 [K12311; EC 3.2.1.24]
- 117204658: beta-hexosaminidase subunit beta-like [K12373; EC 3.2.1.52]
- Hexo1 (117207733): chitooligosaccharidolytic beta-N-acetylglucosaminidase [K12373; EC 3.2.1.52]
- 117210910: hexosaminidase D-like [K14459; EC 3.2.1.52]
- 117211856: hexosaminidase D-like isoform X1 [K14459; EC 3.2.1.52]
- fdl (117207143): probable beta-hexosaminidase fdl isoform X1 [K20730; EC 3.2.1.52]

This pathway is Other glycan degradation - Bombus bifarius (two-form bumblebee).
KEGG pathway bbif00511
Class: Metabolism > Glycan biosynthesis and metabolism
